One subsystem of AGORA2 Dyadobacter beijingensis DSM 21582, a genome-scale metabolic model of Dyadobacter beijingensis DSM 21582, version 2.01: 11 reactions and 14 genes.

1. 4-amino-5-hydroxymethyl-2-methylpyrimidine synthetase
   5-amino-1-(5-phospho-D-ribosyl)imidazole + Water → 4-Amino-5-hydroxymethyl-2-methylpyrimidine + glycolaldehyde + 0.5 O2 + hydrogenphosphate  (cytosol)
   Genes: g.29596.CDS.410
   MetaNetX MNXR80464

2. hydroxymethylpyrimidine kinase (ATP), EC 2.7.1.49
   4-Amino-5-hydroxymethyl-2-methylpyrimidine + ATP → 4-Amino-2-methyl-5-phosphomethylpyrimidine + ADP + proton  (cytosol)
   Genes: 1121482.3.peg.2318
   MetaNetX MNXR2985

3. phosphomethylpyrimidine kinase, EC 2.7.4.7
   4-Amino-2-methyl-5-phosphomethylpyrimidine + ATP → 2-Methyl-4-amino-5-hydroxymethylpyrimidine diphosphate + ADP  (cytosol)
   Genes: 1121482.3.peg.2318
   MetaNetX MNXR69768

4. thiamine-phosphate diphosphorylase, EC 2.5.1.3
   2-Methyl-4-amino-5-hydroxymethylpyrimidine diphosphate + 4-Methyl-5-(2-phosphoethyl)-thiazole + proton → Diphosphate + Thiamin monophosphate  (cytosol)
   Genes: 1121482.3.peg.2317 or 1121482.3.peg.908
   MetaNetX MNXR55960

5. thiamine-phosphate kinase, EC 2.7.4.16
   ATP + Thiamin monophosphate → ADP + Thiamine diphosphate  (cytosol)
   Genes: g.29596.CDS.4458

6. 4-amino-2-methyl-5-phosphomethylpyrimidine synthetase
   5-amino-1-(5-phospho-D-ribosyl)imidazole + Water + Nicotinamide adenine dinucleotide → 4-Amino-2-methyl-5-phosphomethylpyrimidine + 2 Formate + 3 proton + Nicotinamide adenine dinucleotide - reduced  (cytosol)
   Genes: 1121482.3.peg.909
   MetaNetX MNXR68362

7. thiazole phosphate synthesis
   ATP + L-cysteine + 1-deoxy-D-xylulose 5-phosphate + L-tyrosine → 4-Hydroxy-benzyl alcohol + 4-Methyl-5-(2-phosphoethyl)-thiazole + L-alanine + AMP + Carbon dioxide + Water + proton + Diphosphate  (cytosol)
   Genes: 1121482.3.peg.907
   MetaNetX MNXR69971

8. Thiamin Pyrophosphokinase (Ec 2.7.6.2)
   ATP + Thiamin → AMP + proton + Thiamine diphosphate  (cytosol)
   Genes: g.29596.CDS.1845
   KEGG R00619; MetaNetX MNXR104886

9. thiamine kinase, EC 2.7.1.89
   ATP + Thiamin → ADP + proton + Thiamin monophosphate  (cytosol)

10. thiaminase, EC 3.5.99.2
   Water + Thiamin → 4-Amino-5-hydroxymethyl-2-methylpyrimidine + 4-Methyl-5-(2-hydroxyethyl)-thiazole + proton  (cytosol)
   Genes: g.29596.CDS.2201 or (g.29596.CDS.1676 or g.29596.CDS.6056 or g.29596.CDS.915 or g.29596.CDS.847)
   MetaNetX MNXR5106

11. hydroxyethylthiazole kinase, EC 2.7.1.50
   4-Methyl-5-(2-hydroxyethyl)-thiazole + ATP → 4-Methyl-5-(2-phosphoethyl)-thiazole + ADP + proton  (cytosol)
   Genes: g.29596.CDS.2933
   MetaNetX MNXR2946

Genes: g.29596.CDS.410, 1121482.3.peg.909, g.29596.CDS.2933, 1121482.3.peg.2318, 1121482.3.peg.907, g.29596.CDS.1845, g.29596.CDS.2201, g.29596.CDS.1676, g.29596.CDS.6056, g.29596.CDS.915, g.29596.CDS.847, g.29596.CDS.4458, 1121482.3.peg.2317, 1121482.3.peg.908

Subsystem: Thiamine metabolism